Reactions with no subsystem in unclassified Oscillibacter (metagenomic species pangenome msp_0791) (part 2 of 2)
Subsystem of Gut microbiome atlas model msp_0791, a genome-scale metabolic model of unclassified Oscillibacter (metagenomic species pangenome msp_0791). It holds 324 reactions.

158. Lysophospholipase L1 (2-acylglycerophosphotidate, n-C16:0) (periplasm) (rxn08799), EC 3.1.1.5
   H2O + 1-hexadecanoyl-sn-glycerol 3-phosphate => H+ + Glycerol-3-phosphate + Palmitate  (cytosol)

159. glycerol-3-phosphate acyltransferase (C16:1) (rxn08550), EC 2.3.1.15
   Glycerol-3-phosphate + Hexadecenoyl-ACP => ACP + 1-hexadec-9-enoyl-sn-glycerol 3-phosphate  (cytosol)

160. 1-hexadec-7-enoyl-sn-glycerol 3-phosphate O-acyltransferase (n-C16:1) (rxn08087), EC 2.3.1.51
   Hexadecenoyl-ACP + 1-hexadec-9-enoyl-sn-glycerol 3-phosphate => ACP + 1,2-dihexadec-9-enoyl-sn-glycerol 3-phosphate  (cytosol)

161. Lysophospholipase L1 (2-acylglycerophosphotidate, n-C16:1) (periplasm) (rxn08800), EC 3.1.1.5
   H2O + 1-hexadec-9-enoyl-sn-glycerol 3-phosphate => H+ + Glycerol-3-phosphate + hexadecenoate  (cytosol)

162. glycerol-3-phosphate acyltransferase (C18:0) (rxn08551), EC 2.3.1.15
   Glycerol-3-phosphate + Octadecanoyl-ACP => ACP + 1-octadecanoyl-sn-glycerol 3-phosphate  (cytosol)

163. 1-octadecanoyl-sn-glycerol 3-phosphate O-acyltransferase (n-C18:0) (rxn08088), EC 2.3.1.51
   Octadecanoyl-ACP + 1-octadecanoyl-sn-glycerol 3-phosphate => ACP + 1,2-dioctadecanoyl-sn-glycerol 3-phosphate  (cytosol)

164. Lysophospholipase L1 (2-acylglycerophosphotidate, n-C18:0) (periplasm) (rxn08801), EC 3.1.1.5
   H2O + 1-octadecanoyl-sn-glycerol 3-phosphate => H+ + Glycerol-3-phosphate + ocdca  (cytosol)

165. palmitoyl-glycerol-3-phosphate O-acyltransferase (rxn10202), EC 2.3.1.15
   Glycerol-3-phosphate + Palmitoyl-CoA => CoA + 1-hexadecanoyl-sn-glycerol 3-phosphate  (cytosol)

166. palmitoyl-1-acylglycerol-3-phosphate O-acyltransferase (rxn10211), EC 2.3.1.51
   Palmitoyl-CoA + 1-hexadecanoyl-sn-glycerol 3-phosphate => CoA + 1,2-dihexadecanoyl-sn-glycerol 3-phosphate  (cytosol)

167. isoheptadecanoyl-glycerol-3-phosphate O-acyltransferase (rxn10205), EC 2.3.1.15
   Glycerol-3-phosphate + fa11coa => CoA + 1-isoheptadecanoyl-sn-glycerol 3-phosphate  (cytosol)

168. isoheptadecanoyl-1-acylglycerol-3-phosphate O-acyltransferase (rxn10214), EC 2.3.1.51
   fa11coa + 1-isoheptadecanoyl-sn-glycerol 3-phosphate => CoA + 1,2-diisoheptadecanoyl-sn-glycerol 3-phosphate  (cytosol)

169. anteisoheptadecanoyl-glycerol-3-phosphate O-acyltransferase (rxn10206), EC 2.3.1.15
   Glycerol-3-phosphate + fa12coa => CoA + 1-anteisoheptadecanoyl-sn-glycerol 3-phosphate  (cytosol)

170. anteisoheptadecanoyl-1-acylglycerol-3-phosphate O-acyltransferase (rxn10215), EC 2.3.1.51
   fa12coa + 1-anteisoheptadecanoyl-sn-glycerol 3-phosphate => CoA + 1,2-dianteisoheptadecanoyl-sn-glycerol 3-phosphate  (cytosol)

171. isotetradecanoyl-glycerol-3-phosphate O-acyltransferase (rxn10207), EC 2.3.1.15
   Glycerol-3-phosphate + fa1coa => CoA + 1-isotetradecanoyl-sn-glycerol 3-phosphate  (cytosol)

172. isotetradecanoyl-1-acylglycerol-3-phosphate O-acyltransferase (rxn10216), EC 2.3.1.51
   fa1coa + 1-isotetradecanoyl-sn-glycerol 3-phosphate => CoA + 1,2-diisotetradecanoyl-sn-glycerol 3-phosphate  (cytosol)

173. isopentadecanoyl-glycerol-3-phosphate O-acyltransferase (rxn10208), EC 2.3.1.15
   Glycerol-3-phosphate + fa3coa => CoA + 1-isopentadecanoyl-sn-glycerol 3-phosphate  (cytosol)

174. isopentadecanoyl-1-acylglycerol-3-phosphate O-acyltransferase (rxn10217), EC 2.3.1.51
   fa3coa + 1-isopentadecanoyl-sn-glycerol 3-phosphate => CoA + 1,2-diisopentadecanoyl-sn-glycerol 3-phosphate  (cytosol)

175. anteisopentadecanoyl-glycerol-3-phosphate O-acyltransferase (rxn10209), EC 2.3.1.15
   Glycerol-3-phosphate + fa4coa => CoA + 1-anteisopentadecanoyl-sn-glycerol 3-phosphate  (cytosol)

176. anteisopentadecanoyl-1-acylglycerol-3-phosphate O-acyltransferase (rxn10218), EC 2.3.1.51
   fa4coa + 1-anteisopentadecanoyl-sn-glycerol 3-phosphate => CoA + 1,2-dianteisopentadecanoyl-sn-glycerol 3-phosphate  (cytosol)

177. isohexadecanoyl-glycerol-3-phosphate O-acyltransferase (rxn10210), EC 2.3.1.15
   Glycerol-3-phosphate + fa6coa => CoA + 1-isohexadecanoyl-sn-glycerol 3-phosphate  (cytosol)

178. isohexadecanoyl-1-acylglycerol-3-phosphate O-acyltransferase (rxn10219), EC 2.3.1.51
   fa6coa + 1-isohexadecanoyl-sn-glycerol 3-phosphate => CoA + 1,2-diisohexadecanoyl-sn-glycerol 3-phosphate  (cytosol)

179. stearoyl-1-acylglycerol-3-phosphate O-acyltransferase (rxn10213), EC 2.3.1.51
   strcoa + 1-octadecanoyl-sn-glycerol 3-phosphate => CoA + 1,2-dioctadecanoyl-sn-glycerol 3-phosphate  (cytosol)

180. myristoyl-1-acylglycerol-3-phosphate O-acyltransferase (rxn10212), EC 2.3.1.51
   Myristoyl-CoA + 1-tetradecanoyl-sn-glycerol 3-phosphate => CoA + 1,2-ditetradecanoyl-sn-glycerol 3-phosphate  (cytosol)

181. Lysophospholipase L1 (2-acylglycerophosphotidate, n-C14:1) (periplasm) (rxn08798), EC 3.1.1.5
   H2O + 1-tetradec-7-enoyl-sn-glycerol 3-phosphate => H+ + Glycerol-3-phosphate + tetradecenoate  (cytosol)

182. Chloride:hydrogen-peroxide oxidoreductase (rxn05762), EC 1.11.1.10
   H2O2 + 2 Cl- + 2 RH <=> 2 H2O + 2 RCl  (cytosol)

183. rxn05778, EC 1.4.1.1, 1.4.1.2, 1.4.1.3, 1.4.1.4, 1.4.1.5, 1.4.1.7, 1.4.1.8, 1.4.1.9, 1.4.1.10, 1.4.1.12, 1.4.1.15, 1.4.1.19, 1.4.1.20
   NADH + NH3 + 2-Oxo acid => H2O + NAD + alpha-Amino acid  (cytosol)

184. rxn05779, EC 1.4.1.1, 1.4.1.2, 1.4.1.3, 1.4.1.4, 1.4.1.5, 1.4.1.7, 1.4.1.8, 1.4.1.9, 1.4.1.10, 1.4.1.12, 1.4.1.15, 1.4.1.19, 1.4.1.20
   NADPH + NH3 + 2-Oxo acid => H2O + NADP + alpha-Amino acid  (cytosol)

185. Aldehyde:NAD+ oxidoreductase (rxn05853), EC 1.2.1.3
   H2O + NAD + RCHO => NADH + Carboxylic acid + 2 H+  (cytosol)

186. 3-Acylpyruvate acylhydrolase (rxn05856), EC 3.7.1.5
   H2O + 3-Acylpyruvate => Pyruvate + Carboxylic acid + H+  (cytosol)

187. Secondary_alcohol:NAD+ oxidoreductase (rxn05872), EC 1.1.1.1
   NADH + H+ + Ketone => NAD + Secondary alcohol  (cytosol)

188. L-Histidinal:NAD+ oxidoreductase (rxn05934), EC 1.1.1.23
   2 NADH + H+ + L-Histidine => H2O + 2 NAD + L-Histidinal  (cytosol)

189. 2-Lysophosphatidylcholine acylhydrolase (rxn05962), EC 3.1.1.5
   2 H2O + Lecithin => 2 Carboxylic acid + 2 H+ + Glycerophosphocholine  (cytosol)

190. NADH:ubiquinone oxidoreductase (rxn06108), EC 1.6.5.3
   NADH + H+ + Q => NAD + QH2  (cytosol)

191. Protein-tyrosine-phosphate phosphohydrolase (rxn06182), EC 3.1.3.48
   H2O + Protein tyrosine phosphate => Phosphate + H+ + Protein tyrosine  (cytosol)

192. rxn06285, EC 2.1.1.72
   S-Adenosyl-L-methionine + DNA adenine => S-Adenosyl-homocysteine + H+ + DNA 6-methylaminopurine  (cytosol)

193. tRNA-uridine uracilmutase (rxn06298), EC 5.4.99.12
   tRNA uridine => tRNA pseudouridine  (cytosol)

194. alpha-L-fucoside fucohydrolase (rxn06328), EC 3.2.1.51
   H2O + alpha-L-Fucoside => Alcohol + L-Fucose  (cytosol)

195. thiol-containing-reductant:hydroperoxide oxidoreductase (rxn12013), EC 1.11.1.15
   H2O + Alcohol + R-S-S-R => 2 RSH + ROOH  (cytosol)

196. thiol-containing-reductant:hydroperoxide oxidoreductase (rxn07199), EC 1.11.1.15
   2 RSH + ROOH <=> H2O + ROH + R-S-S-R  (cytosol)

197. (3R)-3-Hydroxyacyl-CoA hydro-lyase (rxn06347), EC 4.2.1.17
   (R)-3-Hydroxyacyl-CoA <=> H2O + cis-2,3-Dehydroacyl-CoA  (cytosol)

198. rxn06394, EC 3.2.1.18
   H2O + GM3 => Neu5Ac + LacCer  (cytosol)

199. 5,10-Methylenetetrahydrofolate:tRNA-UpsiC (rxn06459), EC 2.1.1.74
   5-10-Methylenetetrahydrofolate + FADH2 + tRNA UpsiC => FAD + Tetrahydrofolate + tRNA TpsiC  (cytosol)

200. tRNA-guanine:queuine tRNA-ribosyltransferase (rxn06485), EC 2.4.2.29
   Base Q + tRNA guanine => H+ + Guanine + tRNA queuine  (cytosol)

201. (S)-2-haloacid halidohydrolase (rxn06500), EC 3.8.1.2, 3.8.1.10
   H2O + (S)-2-Haloacid <=> 2 H+ + Halide + (R)-2-Hydroxyacid  (cytosol)

202. Monocarboxylic acid amide amidohydrolase (rxn06522), EC 3.5.1.4
   H2O + Monocarboxylic acid amide => NH3 + Carboxylic acid  (cytosol)

203. S-(2-Hydroxyacyl)glutathione hydrolase (rxn06584), EC 3.1.2.6
   H2O + S-(2-Hydroxyacyl)glutathione => GSH + 2-Hydroxy carboxylate  (cytosol)

204. arsenate reductase (rxn08171), EC 1.20.4.1
   2 GSH + 2 H+ + Arsenate <=> H2O + Oxidized glutathione + Arsenite  (cytosol)

205. glutathione:NAD+ oxidoreductase (rxn00070), EC 1.8.1.7
   NADH + H+ + Oxidized glutathione => NAD + 2 GSH  (cytosol)

206. Aminoacyl-tRNA aminoacylhydrolase (rxn06624), EC 3.1.1.29
   H2O + N-Substituted aminoacyl-tRNA => H+ + tRNA + N-Substituted amino acid  (cytosol)

207. Biotin:apo-[acetyl-CoA:carbondioxide ligase (ADP-forming)] ligase (rxn06726), EC 6.3.4.15
   ATP + H+ + BIOT + Apo-[acetyl-CoA carboxylase] => PPi + AMP + Holo-[acetyl-CoA carboxylase]  (cytosol)

208. rxn06760, EC 3.2.1.18
   H2O + GD1a => Neu5Ac + GM1  (cytosol)

209. D-Galactosyl-N-acetyl-D-galactosaminyl-(N-acetylneuraminyl)-D- (rxn06751), EC 3.2.1.23
   H2O + GM1 => Galactose + GM2  (cytosol)

210. rxn06752, EC 3.2.1.18
   H2O + GM2 => Neu5Ac + GA2  (cytosol)

211. Formate acetyltransferase-glycine (rxn06768), EC 1.97.1.4
   S-Adenosyl-L-methionine + Dihydroflavodoxin + [Formate C-acetyltransferase]-glycine <=> L-Methionine + 5'-Deoxyadenosine + Flavodoxin semiquinone + [Formate C-acetyltransferase]-glycin-2-yl radical  (cytosol)

212. L-methionine:thioredoxin-disulfide S-oxidoreductase (rxn07437), EC 1.8.4.11, 1.8.4.13
   H2O + L-Methionine + trdox <=> trdrd + L-Methionine (S)-S-oxide  (cytosol)

213. cysteine synthase (Thiosulfate) (rxn05733), EC 4.2.99.8, 2.5.1.47, 2.5.1.49
   H2S2O3 + O-Acetyl-L-serine + trdrd => Acetate + Sulfite + L-Cysteine + trdox  (cytosol)

214. peptide-L-methionine:thioredoxin-disulfide S-oxidoreductase (rxn06595), EC 1.8.4.11
   H2O + trdox + Peptide-L-methionine <=> trdrd + Peptide-L-methionine (S)-S-oxide  (cytosol)

215. 2'-Deoxyribonucleoside diphosphate:oxidized-thioredoxin (rxn06641), EC 1.17.4.1
   trdrd + Ribonucleoside diphosphate => H2O + 2'-Deoxyribonucleoside diphosphate + trdox  (cytosol)

216. peptide-methionine:thioredoxin-disulfide S-oxidoreductase (rxn07438), EC 1.8.4.12
   H2O + trdox + Peptide-L-methionine <=> trdrd + Peptide-L-methionine (R)-S-oxide  (cytosol)

217. 2'-Deoxyribonucleoside triphosphate:oxydized-thioredoxin (rxn06648), EC 1.17.4.2
   Ribonucleoside triphosphate + trdrd => H2O + 2'-Deoxyribonucleoside triphosphate + trdox  (cytosol)

218. L-methionine:thioredoxin-disulfide S-oxidoreductase [L-methionine (rxn07439), EC 1.8.4.14
   H2O + L-Methionine + trdox <=> trdrd + L-Methionine (R)-S-oxide  (cytosol)

219. UDP-glucose:1,2-diacyl-3-O-(alpha-D-glucopyranosyl)-sn-glycerol (rxn06869), EC 2.4.1.208
   UDP-glucose + 1,2-Diacyl-3-O-(alpha-D-glucopyranosyl)-sn-glycerol <=> UDP + Glcalpha1->2Glcalpha1->3acyl2Gro  (cytosol)

220. rxn06889, EC 1.1.1.1
   cis-3-Chloro-2-propene-1-ol => 2 H+ + cis-3-Chloroallyl aldehyde  (cytosol)

221. Formyl-L-methionyl peptide amidohydrolase (rxn06947), EC 3.5.1.88
   H2O + Formyl-L-methionyl peptide <=> Formate + H+ + Methionyl peptide  (cytosol)

222. rubredoxin:superoxide oxidoreductase (rxn06958), EC 1.15.1.2
   2 H+ + O2- + Reduced rubredoxin <=> H2O2 + Oxidized rubredoxin  (cytosol)

223. N-carbamoyl-L-amino acid amidohydrolase (rxn06968), EC 3.5.1.87
   H2O + H+ + N-Carbamoyl-L-amino acid <=> CO2 + NH3 + L-Amino acid  (cytosol)

224. rxn07056, EC 3.5.1.1, 3.5.1.2, 3.5.1.3, 3.5.1.4, 3.5.1.5, 3.5.1.6, 3.5.1.12, 3.5.1.19, 3.5.1.20, 3.5.1.29, 3.5.1.30, 3.5.1.35, 3.5.1.38, 3.5.1.42, 3.5.1.43, 3.5.1.44
   H2O + Amide => NH3 + Carboxylic acid  (cytosol)

225. rxn07059, EC 3.5.3.5, 3.5.3.6, 3.5.3.9, 3.5.3.12, 3.5.3.13
   NH3 + Amide => H2O + H+ + Amidines  (cytosol)

226. rxn07846, EC 4.6.1.-
   2 GTP <=> 2 PPi + cdiGMP  (cytosol)

227. 3-oxoacyl-[acyl-carrier-protein] reductase (n-C12:1) (rxn07987), EC 1.1.1.100
   NADPH + H+ + 3-oxo-cis-dodec-5-enoyl-[acyl-carrier protein] => NADP + (R)-3-hydroxy-cis-dodec-5-enoyl-[acyl-carrier protein]  (cytosol)

228. 3-oxoacyl-[acyl-carrier-protein] reductase (n-C14:1) (rxn07989), EC 1.1.1.100
   NADPH + H+ + 3-oxo-cis-myristol-7-eoyl-[acyl-carrier protein] => NADP + (R)-3-hydroxy-cis-myristol-7-eoyl-[acyl-carrier protein]  (cytosol)

229. 3-oxoacyl-[acyl-carrier-protein] reductase (n-C16:1) (rxn07991), EC 1.1.1.100
   NADPH + H+ + 3-oxo-cis-palm-9-eoyl-[acyl-carrier protein] => NADP + (R)-3-hydroxy-cis-palm-9-eoyl-[acyl-carrier protein]  (cytosol)

230. 3-oxoacyl-[acyl-carrier-protein] reductase (n-C18:0) (rxn07992), EC 1.1.1.100
   NADPH + H+ + 3-Oxooctadecanoyl-[acyl-carrier protein] => NADP + R-3-Hydroxyoctadecanoyl-acyl-carrierprotein-  (cytosol)

231. 3-oxoacyl-[acyl-carrier-protein] reductase (n-C18:1) (rxn07993), EC 1.1.1.100
   NADPH + H+ + 3-oxo-cis-vacc-11-enoyl-[acyl-carrier protein] => NADP + (R)-3-hydroxy-cis-vacc-11-enoyl-[acyl-carrier protein]  (cytosol)

232. 3-oxoacyl-[acyl-carrier-protein] reductase (n-C4:0) (rxn07994), EC 1.1.1.100
   NADPH + H+ + Acetoacetyl-ACP => NADP + (R)-3-Hydroxyacyl-[acyl-carrier protein]  (cytosol)

233. diacylglycerol kinase (n-C12:0) (rxn08294), EC 2.7.1.107
   ATP + 1,2-Diacyl-sn-glycerol didodecanoyl => ADP + 1,2-didodecanoyl-sn-glycerol 3-phosphate  (cytosol)

234. diacylglycerol kinase (n-C14:0) (rxn08295), EC 2.7.1.107
   ATP + 1,2-Diacyl-sn-glycerol ditetradecanoyl => ADP + 1,2-ditetradecanoyl-sn-glycerol 3-phosphate  (cytosol)

235. diacylglycerol kinase (n-C14:1) (rxn08296), EC 2.7.1.107
   ATP + 1,2-Diacyl-sn-glycerol ditetradec-7-enoyl => ADP + 1,2-ditetradec-7-enoyl-sn-glycerol 3-phosphate  (cytosol)

236. diacylglycerol kinase (n-C16:0) (rxn08297), EC 2.7.1.107
   ATP + 1,2-Diacyl-sn-glycerol dihexadecanoyl => ADP + 1,2-dihexadecanoyl-sn-glycerol 3-phosphate  (cytosol)

237. diacylglycerol kinase (n-C16:1) (rxn08298), EC 2.7.1.107
   ATP + 1,2-Diacyl-sn-glycerol dihexadec-9-enoyl => ADP + 1,2-dihexadec-9-enoyl-sn-glycerol 3-phosphate  (cytosol)

238. diacylglycerol kinase (n-C18:0) (rxn08299), EC 2.7.1.107
   ATP + 1,2-Diacyl-sn-glycerol dioctadecanoyl => ADP + 1,2-dioctadecanoyl-sn-glycerol 3-phosphate  (cytosol)

239. diacylglycerol kinase (n-C18:1) (rxn08300), EC 2.7.1.107
   ATP + 1,2-Diacyl-sn-glycerol dioctadec-11-enoyl => ADP + 1,2-dioctadec-11-enoyl-sn-glycerol 3-phosphate  (cytosol)

240. 3-hydroxyacyl-CoA dehydratase (3-hydroxyoctadecanoyl-CoA) (rxn08413), EC 4.2.1.17
   H2O + (2E)-Octadecenoyl-CoA => (S)-3-Hydroxyoctadecanoyl-CoA  (cytosol)

241. 3-hydroxyacyl-CoA dehydrogenase (3-oxooctadecanoyl-CoA) (rxn08700), EC 1.1.1.35
   NAD + (S)-3-Hydroxyoctadecanoyl-CoA <=> NADH + H+ + 3-Oxostearoyl-CoA  (cytosol)

242. Lysophospholipase L1 (2-acylglycerophosphoethanolamine, n-C12:0) (periplasm) (rxn08803), EC 3.1.1.5
   H2O + 1-Acyl-sn-glycero-3-phosphoethanolamine dodecanoyl => H+ + Glycerophosphoethanolamine + ddca  (cytosol)

243. Lysophospholipase L1 (2-acylglycerophosphoethanolamine, n-C14:0) (periplasm) (rxn08804), EC 3.1.1.5
   H2O + 1-Acyl-sn-glycero-3-phosphoethanolamine tetradecanoyl => H+ + Glycerophosphoethanolamine + Myristic acid  (cytosol)

244. Lysophospholipase L1 (2-acylglycerophosphoethanolamine, n-C14:1) (periplasm) (rxn08805), EC 3.1.1.5
   H2O + 1-Acyl-sn-glycero-3-phosphoethanolamine tetradec-7-enoyl => H+ + Glycerophosphoethanolamine + tetradecenoate  (cytosol)

245. Lysophospholipase L1 (2-acylglycerophosphoethanolamine, n-C16:0) (periplasm) (rxn08806), EC 3.1.1.5
   H2O + 1-Acyl-sn-glycero-3-phosphoethanolamine hexadecanoyl => H+ + Palmitate + Glycerophosphoethanolamine  (cytosol)

246. Lysophospholipase L1 (2-acylglycerophosphoethanolamine, n-C16:1) (periplasm) (rxn08807), EC 3.1.1.5
   H2O + 1-Acyl-sn-glycero-3-phosphoethanolamine hexadec-9-enoyl => H+ + Glycerophosphoethanolamine + hexadecenoate  (cytosol)

247. Lysophospholipase L1 (2-acylglycerophosphoethanolamine, n-C18:0) (periplasm) (rxn08808), EC 3.1.1.5
   H2O + H+ + L-2-Lysophosphatidylethanolamine => Glycerophosphoethanolamine + ocdca  (cytosol)

248. Lysophospholipase L1 (2-acylglycerophosphoethanolamine, n-C18:1) (periplasm) (rxn08809), EC 3.1.1.5
   H2O + L-2-Lysophosphatidylethanolamine => H+ + Glycerophosphoethanolamine + octadecenoate  (cytosol)

249. Lysophospholipase L1 (2-acylglycerophosphoglycerol, n-C12:0) (periplasm) (rxn08810), EC 3.1.1.5
   H2O + 1-Acyl-sn-glycero-3-phosphoglycerol dodecanoyl => H+ + ddca + Glycerophosphoglycerol  (cytosol)

250. Lysophospholipase L1 (2-acylglycerophosphoglycerol, n-C14:0) (periplasm) (rxn08811), EC 3.1.1.5
   H2O + 1-Acyl-sn-glycero-3-phosphoglycerol tetradecanoyl => H+ + Glycerophosphoglycerol + Myristic acid  (cytosol)

251. Lysophospholipase L1 (2-acylglycerophosphoglycerol, n-C14:1) (periplasm) (rxn08812), EC 3.1.1.5
   H2O + 1-Acyl-sn-glycero-3-phosphoglycerol tetradec-7-enoyl => H+ + Glycerophosphoglycerol + tetradecenoate  (cytosol)

252. Lysophospholipase L1 (2-acylglycerophosphoglycerol, n-C16:0) (periplasm) (rxn08813), EC 3.1.1.5
   H2O + 1-Acyl-sn-glycero-3-phosphoglycerol hexadecanoyl => H+ + Palmitate + Glycerophosphoglycerol  (cytosol)

253. Lysophospholipase L1 (2-acylglycerophosphoglycerol, n-C16:1) (periplasm) (rxn08814), EC 3.1.1.5
   H2O + 1-Acyl-sn-glycero-3-phosphoglycerol hexadec-9-enoyl => H+ + Glycerophosphoglycerol + hexadecenoate  (cytosol)

254. Lysophospholipase L1 (2-acylglycerophosphoglycerol, n-C18:0) (periplasm) (rxn08815), EC 3.1.1.5
   H2O + 1-Acyl-sn-glycero-3-phosphoglycerol octadecanoyl => H+ + ocdca + Glycerophosphoglycerol  (cytosol)

255. Lysophospholipase L1 (2-acylglycerophosphoglycerol, n-C18:1) (periplasm) (rxn08816), EC 3.1.1.5
   H2O + 1-Acyl-sn-glycero-3-phosphoglycerol octadec-11-enoyl => H+ + Glycerophosphoglycerol + octadecenoate  (cytosol)

256. Lysophospholipase L2 (2-acylglycerophosphotidate, n-C12:0) (rxn08817), EC 3.1.1.5
   H2O + 2-dodecanoyl-sn-glycerol 3-phosphate => H+ + Glycerol-3-phosphate + ddca  (cytosol)

257. Lysophospholipase L2 (2-acylglycerophosphotidate, n-C14:0) (rxn08818), EC 3.1.1.5
   H2O + 2-tetradecanoyl-sn-glycerol 3-phosphate => H+ + Glycerol-3-phosphate + Myristic acid  (cytosol)

258. Lysophospholipase L2 (2-acylglycerophosphotidate, n-C14:1) (rxn08819), EC 3.1.1.5
   H2O + 2-tetradec-7-enoyl-sn-glycerol 3-phosphate => H+ + Glycerol-3-phosphate + tetradecenoate  (cytosol)

259. Lysophospholipase L2 (2-acylglycerophosphotidate, n-C16:0) (rxn08820), EC 3.1.1.5
   H2O + 2-hexadecanoyl-sn-glycerol 3-phosphate => H+ + Glycerol-3-phosphate + Palmitate  (cytosol)

260. Lysophospholipase L2 (2-acylglycerophosphotidate, n-C16:1) (rxn08821), EC 3.1.1.5
   H2O + 2-hexadec-9-enoyl-sn-glycerol 3-phosphate => H+ + Glycerol-3-phosphate + hexadecenoate  (cytosol)

261. Lysophospholipase L2 (2-acylglycerophosphotidate, n-C18:0) (rxn08822), EC 3.1.1.5
   H2O + 2-octadecanoyl-sn-glycerol 3-phosphate => H+ + Glycerol-3-phosphate + ocdca  (cytosol)

262. Lysophospholipase L2 (2-acylglycerophosphotidate, n-C18:1) (rxn08823), EC 3.1.1.5
   H2O + 2-octadec-11-enoyl-sn-glycerol 3-phosphate => H+ + Glycerol-3-phosphate + octadecenoate  (cytosol)

263. Lysophospholipase L2 (2-acylglycerophosphoethanolamine, n-C12:0) (rxn08838), EC 3.1.1.5
   H2O + 2-Acyl-sn-glycero-3-phosphoethanolamine dodecanoyl => H+ + Glycerophosphoethanolamine + ddca  (cytosol)

264. Lysophospholipase L2 (2-acylglycerophosphoethanolamine, n-C14:0) (rxn08839), EC 3.1.1.5
   H2O + 2-Acyl-sn-glycero-3-phosphoethanolamine tetradecanoyl => H+ + Glycerophosphoethanolamine + Myristic acid  (cytosol)

265. Lysophospholipase L2 (2-acylglycerophosphoethanolamine, n-C14:1) (rxn08840), EC 3.1.1.5
   H2O + 2-Acyl-sn-glycero-3-phosphoethanolamine tetradec-7-enoyl => H+ + Glycerophosphoethanolamine + tetradecenoate  (cytosol)

266. Lysophospholipase L2 (2-acylglycerophosphoethanolamine, n-C16:0) (rxn08841), EC 3.1.1.5
   H2O + 2-Acyl-sn-glycero-3-phosphoethanolamine (n-C16:0) => H+ + Palmitate + Glycerophosphoethanolamine  (cytosol)

267. Lysophospholipase L2 (2-acylglycerophosphoethanolamine, n-C16:1) (rxn08842), EC 3.1.1.5
   H2O + 2-Acyl-sn-glycero-3-phosphoethanolamine hexadec-9-enoyl => H+ + Glycerophosphoethanolamine + hexadecenoate  (cytosol)

268. Lysophospholipase L2 (2-acylglycerophosphoethanolamine, n-C18:0) (rxn08843), EC 3.1.1.5
   H2O + 2-Acyl-sn-glycero-3-phosphoethanolamine (n-C18:0) => H+ + Glycerophosphoethanolamine + ocdca  (cytosol)

269. Lysophospholipase L2 (2-acylglycerophosphoethanolamine, n-C18:1) (rxn08844), EC 3.1.1.5
   H2O + 2-Acyl-sn-glycero-3-phosphoethanolamine octadec-11-enoyl => H+ + Glycerophosphoethanolamine + octadecenoate  (cytosol)

270. Lysophospholipase L2 (2-acylglycerophosphoglycerol, n-C12:0) (rxn08845), EC 3.1.1.5
   H2O + 2-Acyl-sn-glycero-3-phosphoglycerol dodecanoyl => H+ + ddca + Glycerophosphoglycerol  (cytosol)

271. Lysophospholipase L2 (2-acylglycerophosphoglycerol, n-C14:0) (rxn08846), EC 3.1.1.5
   H2O + 2-Acyl-sn-glycero-3-phosphoglycerol tetradecanoyl => H+ + Glycerophosphoglycerol + Myristic acid  (cytosol)

272. Lysophospholipase L2 (2-acylglycerophosphoglycerol, n-C14:1) (rxn08847), EC 3.1.1.5
   H2O + 2-Acyl-sn-glycero-3-phosphoglycerol tetradec-7-enoyl => H+ + Glycerophosphoglycerol + tetradecenoate  (cytosol)

273. Lysophospholipase L2 (2-acylglycerophosphoglycerol, n-C16:0) (rxn08848), EC 3.1.1.5
   H2O + 2-Acyl-sn-glycero-3-phosphoglycerol hexadecanoyl => H+ + Palmitate + Glycerophosphoglycerol  (cytosol)

274. Lysophospholipase L2 (2-acylglycerophosphoglycerol, n-C16:1) (rxn08849), EC 3.1.1.5
   H2O + 2-Acyl-sn-glycero-3-phosphoglycerol hexadec-9-enoyl => H+ + Glycerophosphoglycerol + hexadecenoate  (cytosol)

275. Lysophospholipase L2 (2-acylglycerophosphoglycerol, n-C18:0) (rxn08850), EC 3.1.1.5
   H2O + 2-Acyl-sn-glycero-3-phosphoglycerol octadecanoyl => H+ + ocdca + Glycerophosphoglycerol  (cytosol)

276. Lysophospholipase L2 (2-acylglycerophosphoglycerol, n-C18:1) (rxn08851), EC 3.1.1.5
   H2O + 2-Acyl-sn-glycero-3-phosphoglycerol octadec-11-enoyl => H+ + Glycerophosphoglycerol + octadecenoate  (cytosol)

277. Lysyl-tRNA synthetase (rxn08857), EC 6.1.1.6
   ATP + L-Lysine + H+ + tRNA(Lys) => PPi + AMP + L-Lysine-tRNA (Lys)  (cytosol)

278. murein L,D-carboxypeptidase (murein5px4p) (periplasm) (rxn08926), EC 3.4.17.13
   H2O + two disacharide linked murein units, pentapeptide crosslinked tetrapeptide (A2pm->D-ala) (middle of chain) <=> Ala-Ala + two disacharide linked murein units, tripeptide crosslinked tetrapeptide (A2pm->D-ala) (middle of chain)  (cytosol)

279. murein L,D-carboxypeptidase (murein5p5p) (periplasm) (rxn08928), EC 3.4.17.13
   H2O + two linked disacharide pentapeptide murein units (uncrosslinked, middle of chain) <=> Ala-Ala + two linked disacharide pentapeptide and tripeptide murein units (uncrosslinked, middle of chain)  (cytosol)

280. 5'-nucleotidase (dIMP) (rxn09010), EC 3.1.3.5
   H2O + dIMP => Phosphate + H+ + Deoxyinosine  (cytosol)

281. UDP-N-acetyl-D-glucosamine pyrophosphohydrolase (periplasm) (rxn09341), EC 3.6.1.45
   H2O + UDP-N-acetylglucosamine => UMP + N-Acetyl-D-glucosamine1-phosphate  (cytosol)

282. UDPgalactose pyrophosphohydrolase (rxn09348), EC 3.6.1.45
   H2O + UDP-galactose => UMP + D-Galactose 1-phosphate  (cytosol)

283. UDP-D-glucuronate pyrophosphohydrolase (periplasm) (rxn09355), EC 3.6.1.45
   H2O + UDPglucuronate => UMP + D-Glucuronate 1-phosphate  (cytosol)

284. 1,4-alpha-glucan branching enzyme (rxn09399), EC 2.4.1.18
   Amylose <=> Glycogen  (cytosol)

285. cpd00155 phosphorylase (rxn05740), EC 2.4.1.1
   Phosphate + H+ + Glycogen <=> Glucose-1-phosphate + glycogen(n-1)  (cytosol)

286. glycogen phosphorylase (rxn10363), EC 2.4.1.1
   Phosphate + H+ + branching glycogen <=> Glucose-1-phosphate + glycogen(n-1)branch  (cytosol)

287. glycogen synthase (ADPGlc) (rxn08615), EC 2.4.1.21
   ADPglucose + glycogen(n-1) <=> ADP + Glycogen  (cytosol)

288. 1,4-alpha-glucan branching enzyme (glycogen -> bglycogen) (rxn08605), EC 2.4.1.18
   Glycogen <=> branching glycogen  (cytosol)

289. 3-hydroxyacyl-CoA dehydrogenase (3-oxohexacosyl-CoA), peroxisomal (rxn09461), EC 1.1.1.35
   NADH + H+ + 3-Oxohexacosyl-CoA => NAD + (S)-3-Hydroxyhexacosyl-CoA  (cytosol)

290. 3-hydroxyacyl-CoA dehydratase (3-hydroxyhexacosyl-CoA), peroxisomal (rxn09473), EC 4.2.1.17
   H2O + trans-Hexacos-2-enoyl-CoA <=> (S)-3-Hydroxyhexacosyl-CoA  (cytosol)

291. 4-amino-5-hydroxymethyl-2-methylpyrimidine synthetase (rxn09633)
   AIR => Phosphate + Glycolaldehyde + Toxopyrimidine  (cytosol)

292. cytosine 5-methyltransferase (rxn09888), EC 2.1.1.37
   S-Adenosyl-L-methionine + Cytosine => S-Adenosyl-homocysteine + H+ + 5-Methylcytosine  (cytosol)

293. dihydroxy-acid dehydratase (2,3-dihydroxy-3-methylpentanoate) (rxn09889), EC 4.2.1.9
   2,3-Dihydroxy-3-methylvalerate => H2O + (R)-2-Oxo-3-methylpentanoate  (cytosol)

294. alpha-amylase (rxn09952), EC 3.2.1.1
   Starch <=> Dextrin  (cytosol)

295. xylan 1,4-beta-xylosidase (rxn09995), EC 3.2.1.37
   H2O + 1,4-beta-D-Xylan <=> Xylose  (cytosol)

296. dCMP deaminase (CMP) (rxn10054), EC 3.5.4.12
   H2O + CMP + H+ => NH3 + UMP  (cytosol)

297. NAD kinase (GTP) (rxn10056), EC 2.7.1.23
   NAD + GTP => NADP + GDP  (cytosol)

298. NAD kinase (dGTP) (rxn10058), EC 2.7.1.23
   NAD + dGTP => NADP + dGDP  (cytosol)

299. NAD kinase (dTTP) (rxn10060), EC 2.7.1.23
   NAD + TTP => NADP + dTDP  (cytosol)

300. 2,3-diketo-5-methylthio-1-phosphopentane degradation reaction (rxn10075)
   3 H2O + 2,3-diketo5-methylthio-1-phosphopentane => Phosphate + Formate + 7 H+ + 4-methylthio 2-oxobutyrate  (cytosol)

301. isoheptadecanoyl-Diacylglycerol kinase (rxn10253), EC 2.7.1.107
   ATP + 1,2-Diisoheptadecanoyl-sn-glycerol => ADP + 1,2-diisoheptadecanoyl-sn-glycerol 3-phosphate  (cytosol)

302. anteisoheptadecanoyl-Diacylglycerol kinase (rxn10254), EC 2.7.1.107
   ATP + 1,2-Dianteisoheptadecanoyl-sn-glycerol => ADP + 1,2-dianteisoheptadecanoyl-sn-glycerol 3-phosphate  (cytosol)

303. isotetradecanoyl-Diacylglycerol kinase (rxn10255), EC 2.7.1.107
   ATP + 1,2-Diisotetradecanoyl-sn-glycerol => ADP + 1,2-diisotetradecanoyl-sn-glycerol 3-phosphate  (cytosol)

304. isopentadecanoyl-Diacylglycerol kinase (rxn10256), EC 2.7.1.107
   ATP + 1,2-Diisopentadecanoyl-sn-glycerol => ADP + 1,2-diisopentadecanoyl-sn-glycerol 3-phosphate  (cytosol)

305. anteisopentadecanoyl-Diacylglycerol kinase (rxn10257), EC 2.7.1.107
   ATP + 1,2-Dianteisopentadecanoyl-sn-glycerol => ADP + 1,2-dianteisopentadecanoyl-sn-glycerol 3-phosphate  (cytosol)

306. isohexadecanoyl-Diacylglycerol kinase (rxn10258), EC 2.7.1.107
   ATP + 1,2-Diisohexadecanoyl-sn-glycerol => ADP + 1,2-diisohexadecanoyl-sn-glycerol 3-phosphate  (cytosol)

307. S-Adenosyl-L-methionine:tRNA (guanine-N1-)-methyltransferase (rxn11548), EC 2.1.1.31
   S-Adenosyl-L-methionine + tRNA guanine => S-Adenosyl-homocysteine + H+ + tRNA containing N1-methylguanine  (cytosol)

308. S-Adenosyl-L-methionine:tRNA (guanine-N7-)-methyltransferase (rxn11550), EC 2.1.1.33
   S-Adenosyl-L-methionine + tRNA guanine => S-Adenosyl-homocysteine + tRNA containing N7-methylguanine  (cytosol)

309. rxn11599, EC 3.5.2.6
   H2O + Penicillin G => H+ + Benzylpenicilloic acid  (cytosol)

310. 4-(phosphonooxy)threonine:NAD oxidoreductase (rxn11663), EC 1.1.1.262
   NAD + 4-(Phosphonooxy)-threonine <=> NADH + CO2 + 3-Amino-2-oxopropyl phosphate  (cytosol)

311. ferrochelatase (rxn12218)
   Fe2+ + Protoporphyrin <=> Heme + 2 H+  (cytosol)

312. adenine phosphoribosyltransferase (rxn12778), EC 2.4.2.7
   PPi + AICAR <=> PRPP + C04051  (cytosol)

313. 3-Hydroxybutyryl-CoA-hydratase (rxn13420)
   H2O + Crotonyl-CoA <=> 3-Hydroxybutyryl-CoA  (cytosol)

314. 3-Hydroxybutyryl-CoA-reductase (rxn13421)
   NAD + 3-Hydroxybutyryl-CoA <=> NADH + H+ + Acetoacetyl-CoA  (cytosol)

315. ferredoxin-NADP reductase (rxn13705), EC 1.18.1.2
   NADP + H+ + ferrodoxin (reduced form 4:2) <=> NADPH + ferrodoxin (oxidized form 4:2)  (cytosol)

316. Peptidoglycan subunit synthesis (rxn13936)
   2 Undecaprenyl-diphospho-N-acetylmuramoyl--N-acetylglucosamine-L-ala-D-glu-meso-2-6-diaminopimeloyl-D-ala-D-ala => 2 H+ + 2 Bactoprenyl diphosphate + two linked disacharide pentapeptide murein units (uncrosslinked, middle of chain)  (cytosol)

317. [enzyme]-S-sulfanylcysteine:tRNA-uridine sulfurtransferase(ATP-hydrolysing) (rxn14132), EC 2.8.1.4
   ATP + tRNA uridine + C15812 <=> PPi + AMP + C15811 + tRNA containing s2U  (cytosol)

318. D-gluconate:NADP+ 2-oxidoreductase (rxn14160), EC 1.1.1.215
   NADPH + H+ + 2-Keto-D-gluconic acid => NADP + GLCN  (cytosol)

319. N-acyl-L-homoserine-lactone lactonohydrolase (rxn14399), EC 3.1.1.81
   H2O + N-Acyl-L-homoserine lactone <=> N-Acyl-L-homoserine  (cytosol)

320. D-xylulose-5-phosphate:thiamin diphosphate (rxn04676), EC 2.2.1.1, 2.2.1.3
   TPP + D-Xylulose5-phosphate <=> Glyceraldehyde3-phosphate + 2-(1,2-Dihydroxyethyl)-TPP  (cytosol)

321. alpha,beta-Dihydroxyethyl-TPP:formaldehyde glycolaldehydetransferase (rxn04677), EC 2.2.1.3
   Formaldehyde + 2-(1,2-Dihydroxyethyl)-TPP => TPP + Glycerone  (cytosol)

322. D-Sedoheptulose-7-phosphate:thiamin diphosphate (rxn04678), EC 2.2.1.1
   TPP + Sedoheptulose7-phosphate <=> ribose-5-phosphate + 2-(1,2-Dihydroxyethyl)-TPP  (cytosol)

323. S-Adenosyl-L-methionine:protein-L-glutamate O-methyltransferase (rxn06195), EC 2.1.1.80
   S-Adenosyl-L-methionine + Protein glutamate => S-Adenosyl-homocysteine + Protein glutamate methyl ester  (cytosol)

324. Protein-L-glutamate-O4-methyl-ester acylhydrolase (rxn06196), EC 3.1.1.61
   H2O + Protein glutamate methyl ester <=> H+ + Methanol + Protein glutamate  (cytosol)